phaeogem Fistulifera solaris: catecholamine biosynthesis
Organism: Fistulifera solaris
3 reactions and 8 genes.

1. L-tyrosine hydroxylase
   L-tyrosine + a 5,6,7,8-tetrahydropteridine + dioxygen => L-dopa + a 4a-hydroxytetrahydropteridine  (cytosol)
   Genes: FisN_23Hh237 and FisN_23Lh237

2. 3-Hydroxy-L-tyrosine carboxy-lyase
   H+ + L-dopa => dopamine + CO2  (cytosol)
   Genes: FisN_24Hh119 and FisN_24Lh119

3. 3,4-Dihydroxyphenetylamine,ascorbate:oxygen oxidoreductase
   2 L-ascorbate + 2 H+ + dopamine + dioxygen => (R)-noradrenaline + 2 monodehydroascorbate radical + H2O  (cytosol)
   Genes: FisN_9Hh086 and FisN_5Hh331 and FisN_9Lh086 and FisN_5Lh331